Glycolysis / Gluconeogenesis - Bacteroides faecis
KEGG pathway bfe00010
Organism: Bacteroides faecis (Prokaryotes > Bacteria > Bacteroidota > Bacteroides)
The steps and any description are KEGG's general ones. This genome's genes are matched to them by orthology.
Only part of this genome's gene assignments is listed here.
Class: Metabolism > Carbohydrate metabolism

[Glycolysis (Embden-Meyerhof pathway), glucose => pyruvate (module M00001, complete in this genome)]
1. alpha-D-Glucose => alpha-D-Glucose 6-phosphate. ATP + alpha-D-Glucose <=> ADP + alpha-D-Glucose 6-phosphate (R01786, EC 2.7.1.1, 2.7.1.2). Catalysed by hexokinase: K6V30_01785; glucokinase: K6V30_01890, K6V30_11655.
2. alpha-D-Glucose 6-phosphate <=> D-Fructose 6-phosphate (R13199, EC 5.3.1.9). Catalysed by glucose-6-phosphate isomerase: K6V30_25025.
3. D-Fructose 6-phosphate => D-Fructose 1,6-bisphosphate. ATP + D-Fructose 6-phosphate <=> ADP + D-Fructose 1,6-bisphosphate (R00756, EC 2.7.1.11). Catalysed by 6-phosphofructokinase 1: pfkA (K6V30_24715); ATP-dependent phosphofructokinase / diphosphate-dependent phosphofructokinase: K6V30_05405.
4. D-Fructose 1,6-bisphosphate <=> Glycerone phosphate + D-Glyceraldehyde 3-phosphate (R01068, EC 4.1.2.13). Catalysed by fructose-bisphosphate aldolase, class II: K6V30_21995; fructose-bisphosphate aldolase, class I: K6V30_21820.
5. Glycerone phosphate <=> D-Glyceraldehyde 3-phosphate. D-Glyceraldehyde 3-phosphate <=> Glycerone phosphate (R01015, EC 5.3.1.1). Catalysed by triosephosphate isomerase (TIM): tpiA (K6V30_08090).
6. D-Glyceraldehyde 3-phosphate <=> 3-Phospho-D-glyceroyl phosphate. D-Glyceraldehyde 3-phosphate + Orthophosphate + NAD+ <=> 3-Phospho-D-glyceroyl phosphate + NADH + H+ (R01061, EC 1.2.1.12). Catalysed by glyceraldehyde 3-phosphate dehydrogenase (phosphorylating): gap (K6V30_09890).
7. 3-Phospho-D-glyceroyl phosphate <=> 3-Phospho-D-glycerate. ATP + 3-Phospho-D-glycerate <=> ADP + 3-Phospho-D-glyceroyl phosphate (R01512, EC 2.7.2.3). Catalysed by phosphoglycerate kinase: K6V30_21895.
8. 3-Phospho-D-glycerate <=> 2-Phospho-D-glycerate. 2-Phospho-D-glycerate <=> 3-Phospho-D-glycerate (R01518, EC 5.4.2.11, 5.4.2.12). Catalysed by 2,3-bisphosphoglycerate-dependent phosphoglycerate mutase: gpmA (K6V30_21825); 2,3-bisphosphoglycerate-independent phosphoglycerate mutase: gpmI (K6V30_05705); 2,3-bisphosphoglycerate-independent phosphoglycerate mutase: K6V30_01610.
9. 2-Phospho-D-glycerate <=> Phosphoenolpyruvate. 2-Phospho-D-glycerate <=> Phosphoenolpyruvate + H2O (R00658, EC 4.2.1.11). Catalysed by enolase 1/2/3: eno (K6V30_11370).
10. Phosphoenolpyruvate => Pyruvate. ATP + Pyruvate <=> ADP + Phosphoenolpyruvate (R00200, EC 2.7.1.40). Catalysed by pyruvate kinase: pyk (K6V30_03295).

[Gluconeogenesis, oxaloacetate => fructose-6P (module M00003, complete in this genome)]
1. Oxaloacetate => Phosphoenolpyruvate. ATP + Oxaloacetate <=> ADP + Phosphoenolpyruvate + CO2 (R00341, EC 4.1.1.49). Catalysed by phosphoenolpyruvate carboxykinase (ATP): pckA (K6V30_02905).
2. Phosphoenolpyruvate <=> 2-Phospho-D-glycerate. Reaction R00658 (eno), as in step 9 of module M00001.
3. 2-Phospho-D-glycerate <=> 3-Phospho-D-glycerate. Reaction R01518 (gpmA, gpmI, K6V30_01610), as in step 8 of module M00001.
4. 3-Phospho-D-glycerate <=> 3-Phospho-D-glyceroyl phosphate. Reaction R01512 (K6V30_21895), as in step 7 of module M00001.
5. 3-Phospho-D-glyceroyl phosphate <=> D-Glyceraldehyde 3-phosphate. Reaction R01061 (gap), as in step 6 of module M00001.
6. D-Glyceraldehyde 3-phosphate <=> Glycerone phosphate. Reaction R01015 (tpiA), as in step 5 of module M00001.
7. Glycerone phosphate + D-Glyceraldehyde 3-phosphate <=> D-Fructose 1,6-bisphosphate. Reaction R01068 (K6V30_21995, K6V30_21820), as in step 4 of module M00001.
8. D-Fructose 1,6-bisphosphate => D-Fructose 6-phosphate. D-Fructose 1,6-bisphosphate + H2O <=> D-Fructose 6-phosphate + Orthophosphate (R00762, EC 3.1.3.11). Catalysed by fructose-1,6-bisphosphatase III: K6V30_18105.

[Further reactions]
* Pyruvate <=> Acetyl-CoA. 2 Reduced ferredoxin + Acetyl-CoA + CO2 + 2 H+ <=> 2 Oxidized ferredoxin + Pyruvate + CoA (R01196, EC 1.2.7.1, 1.2.7.11). Catalysed by 2-oxoglutarate/2-oxoacid ferredoxin oxidoreductase subunit alpha: K6V30_03255, K6V30_14625; 2-oxoglutarate/2-oxoacid ferredoxin oxidoreductase subunit beta: K6V30_03260, K6V30_14615; pyruvate-ferredoxin/flavodoxin oxidoreductase: nifJ (K6V30_22275).
* Enzyme N6-(dihydrolipoyl)lysine <=> Enzyme N6-(lipoyl)lysine. Enzyme N6-(dihydrolipoyl)lysine + NAD+ <=> Enzyme N6-(lipoyl)lysine + NADH + H+ (R07618, EC 1.8.1.4). Catalysed by dihydrolipoyl dehydrogenase: lpdA (K6V30_04510), lpdA (K6V30_14500).
* alpha-D-Glucose <=> beta-D-Glucose (R01602, EC 5.1.3.3). Catalysed by aldose 1-epimerase: K6V30_03325, K6V30_06110, K6V30_14735, K6V30_14800.
* beta-D-Glucose => beta-D-Glucose 6-phosphate. ATP + beta-D-Glucose <=> ADP + beta-D-Glucose 6-phosphate (R01600, EC 2.7.1.1, 2.7.1.2). Catalysed by hexokinase: K6V30_01785; glucokinase: K6V30_01890, K6V30_11655.
* alpha-D-Glucose 6-phosphate <=> beta-D-Glucose 6-phosphate (R02739, EC 5.3.1.9). Catalysed by glucose-6-phosphate isomerase: K6V30_25025.
* alpha-D-Glucose 6-phosphate <=> beta-D-Fructose 6-phosphate (R02740, EC 5.3.1.9). Catalysed by glucose-6-phosphate isomerase: K6V30_25025.
* D-Fructose 6-phosphate <=> D-Fructose 1,6-bisphosphate. Diphosphate + D-Fructose 6-phosphate <=> Orthophosphate + D-Fructose 1,6-bisphosphate (R00764, EC 2.7.1.90). Catalysed by diphosphate-dependent phosphofructokinase: K6V30_14490; ATP-dependent phosphofructokinase / diphosphate-dependent phosphofructokinase: K6V30_05405.
* Pyruvate <=> Phosphoenolpyruvate. ATP + Pyruvate + Orthophosphate <=> AMP + Phosphoenolpyruvate + Diphosphate (R00206, EC 2.7.9.1). Catalysed by pyruvate, orthophosphate dikinase: ppdK (K6V30_15175).
* Acetyl-CoA => Acetate. ATP + Acetate + CoA <=> ADP + Acetyl-CoA + Orthophosphate (R00229, EC 6.2.1.13). Catalysed by acetate---CoA ligase (ADP-forming): K6V30_03490.
* Acetate => Acetyl-CoA. ATP + Acetate + CoA <=> AMP + Diphosphate + Acetyl-CoA (R00235, EC 6.2.1.1). Catalysed by acetyl-CoA synthetase: K6V30_07265.
* D-Glucose 1-phosphate => alpha-D-Glucose. D-Glucose 1-phosphate + H2O <=> alpha-D-Glucose + Orthophosphate (R00947, EC 3.1.3.10). Catalysed by glucose-1-phosphatase: K6V30_02090.
* D-Glucose 1-phosphate <=> alpha-D-Glucose 6-phosphate (R00959, EC 5.4.2.2). Catalysed by phosphoglucomutase: K6V30_21275.

[Modules complete in this genome]
* Glycolysis, core module involving three-carbon compounds (M00002)
* Gluconeogenesis, oxaloacetate => fructose-6P (M00003)
* Glycolysis (Embden-Meyerhof pathway), glucose => pyruvate (M00001)
* Pyruvate oxidation, pyruvate => acetyl-CoA (M00307)
